Pyridoxine 5'-phosphate biosynthesis in Methyloradius palustris

Class: Cofactor biosynthesis. Proteins placed by automatic annotation (unreviewed entries).

Sub-pathway: pyridoxine 5'-phosphate from D-erythrose 4-phosphate
Step 3 of 5: phosphoserine transaminase (EC 2.6.1.52). Genes: serC (ZMTM_11540, A0A8D5JLI1)
  4-(phosphooxy)-L-threonine + 2-oxoglutarate = (R)-3-hydroxy-2-oxo-4-phosphooxybutanoate + L-glutamate [RHEA:16573]
  O-phospho-L-serine + 2-oxoglutarate = 3-phosphooxypyruvate + L-glutamate [RHEA:14329]
Step 4 of 5: 4-hydroxythreonine-4-phosphate dehydrogenase (EC 1.1.1.262). Genes: pdxA (ZMTM_20460, A0A8D5G0V0)
  4-(phosphooxy)-L-threonine + NAD(+) = 3-amino-2-oxopropyl phosphate + CO2 + NADH [RHEA:32275]
Step 5 of 5: pyridoxine 5'-phosphate synthase (EC 2.6.99.2). Genes: pdxJ (ZMTM_18720, A0A8D5G429)
  3-amino-2-oxopropyl phosphate + 1-deoxy-D-xylulose 5-phosphate = pyridoxine 5'-phosphate + phosphate + 2 H2O + H(+) [RHEA:15265]
